# Phosphotransferase system (PTS) - Methylorubrum extorquens DM4
KEGG pathway mdi02060
Organism: Methylorubrum extorquens DM4 (Prokaryotes > Bacteria > Alphaproteobacteria > Methylorubrum)
Genes are placed on KEGG's reference pathway by orthology. The organism may not use every step.
Class: Environmental Information Processing > Membrane transport

Interactions and regulation (reference wiring, genes placed by orthology):
  Key: -> activation, -| inhibition, => induced expression, =| repressed expression, --- binding, -+- dissociation, ..> indirect effect, -/- lost interaction, ... state change.
  METDI1821 [ptsH] -> METDI1822 [manXa] (phosphorylation)
  METDI1822 [manXa] is linked to D-Mannose 6-phosphate (relation type not given)
  D-Mannose is linked to METDI1822 [manXa] (relation type not given)
  Nitrogen is linked to ptsN (relation type not given)

Genes:
  METDI1821: putative Phosphoryl transfer system, HPr [K02784]
  METDI1822: putative PTS system subfamily mannose/fructose-specific IIA component [K02793; EC 2.7.1.191]
  ptsP (METDI1103): phosphoenolpyruvate-protein phosphotransferase [K08484; EC 2.7.3.9]
  ptsN (METDI3231): sugar-specific enzyme IIA component of PTS [K02806; EC 2.7.1.-]
